Tricarboxylic acid cycle in Ureibacillus thermosphaericus

Class: Carbohydrate metabolism. Proteins placed by automatic annotation (unreviewed entries).

Sub-pathway: (S)-malate from fumarate
Step 1 of 1: fumarate hydratase (EC 4.2.1.2). Genes: fumC (HNR36_001782, A0A840PXJ4)
  (S)-malate = fumarate + H2O [RHEA:12460]

Sub-pathway: oxaloacetate from (S)-malate (quinone route)
Step 1 of 1: malate dehydrogenase (quinone) (EC 1.1.5.4). Genes: mqo (HNR36_001238, A0A840PVV8)
  (S)-malate + a quinone = a quinol + oxaloacetate [RHEA:46012]

Sub-pathway: isocitrate from oxaloacetate
Step 1 of 2: citrate synthase (unknown stereospecificity) (EC 2.3.3.16); citrate (Si)-synthase (EC 2.3.3.1). Genes: HNR36_000435 (A0A840PTH7)
  oxaloacetate + acetyl-CoA + H2O = citrate + CoA + H(+) [RHEA:16845]
Step 2 of 2: aconitate hydratase (EC 4.2.1.3). Genes: HNR36_000991 (A0A840PJM0)
  citrate = D-threo-isocitrate [RHEA:10336]

Sub-pathway: succinate from succinyl-CoA (ligase route)
Step 1 of 1: succinate--CoA ligase (ADP-forming) (EC 6.2.1.5); succinate--CoA ligase (GDP-forming) (EC 6.2.1.4). Genes: sucC (HNR36_002278, A0A840PTT2), sucD (HNR36_002277, A0A840Q078)
  succinate + ATP + CoA = succinyl-CoA + ADP + phosphate [RHEA:17661]
  GTP + succinate + CoA = succinyl-CoA + GDP + phosphate [RHEA:22120]
